# Cell wall organisation > pectin > rhamnogalacturonan I > modification and degradation > rhamnogalacturonan-I galactose oxidase (RUBY)

Organism: Oryza alta
Source: MapMan bin assignment (PLAZA 5.0)

Genes assigned to this bin (2):
- GWHGAZTO001615
- GWHGAZTO023181

Identifier: 21.3.2.2.1
Parent bin: Cell wall organisation > pectin > rhamnogalacturonan I > modification and degradation
